Acetyl-CoA biosynthesis in Roseiarcus fermentans

Class: Metabolic intermediate biosynthesis. Proteins placed by automatic annotation (unreviewed entries).

Sub-pathway: acetyl-CoA from acetate
Step 1 of 2: acetate kinase (EC 2.7.2.1). Genes: ackA (DFR50_11473, A0A366FC31)
  acetate + ATP = acetyl phosphate + ADP [RHEA:11352]
